A KEGG organism pathway
Organism: Vescimonas coprocola (Prokaryotes > Bacteria > Clostridia > Vescimonas)
The steps and any description are KEGG's general ones. This genome's genes are matched to them by orthology.

Reaction sequence 1 (genes listed for only part of it)
Step 1: D-Glucose 1-phosphate => UDP-glucose. Reaction R00289. No gene is listed for this step.
Step 2: UDP-glucose => Amylose. Reaction R00292. No gene is listed for this step.
Step 3: From the substrate of step 1: D-Glucose 1-phosphate => ADP-glucose. ATP + D-Glucose 1-phosphate <=> Diphosphate + ADP-glucose (R00948, EC 2.7.7.27). Catalysed by glucose-1-phosphate adenylyltransferase: glgC (MM50RIKEN_06870), MM50RIKEN_06880.
Step 4: ADP-glucose => Amylose. ADP-glucose + Amylose <=> ADP + Amylose (R02421, EC 2.4.1.21). Catalysed by starch synthase: glgA (MM50RIKEN_06890).
Step 5: Amylose <=> Starch (R02110, EC 2.4.1.18). Catalysed by 1,4-alpha-glucan branching enzyme: glgB (MM50RIKEN_06860).

Reaction sequence 2
Step 1: Starch => D-Glucose 1-phosphate. Starch + Orthophosphate <=> Amylose + D-Glucose 1-phosphate (R02111, EC 2.4.1.1). Catalysed by glycogen phosphorylase: glgP (MM50RIKEN_06900); 4-alpha-glucanotransferase: malQ (MM50RIKEN_01870).
Step 2: D-Glucose 1-phosphate <=> D-Glucose 6-phosphate (R08639, EC 5.4.2.2). Catalysed by phosphoglucomutase: pgm2 (MM50RIKEN_09720).

Further reactions
* D-Glucose => D-Glucose 6-phosphate. ATP + D-Glucose <=> ADP + D-Glucose 6-phosphate (R00299, EC 2.7.1.2). Catalysed by glucokinase: glcK_2 (MM50RIKEN_23290), glcK_1 (MM50RIKEN_06010).
* D-Glucose 6-phosphate <=> D-Fructose 6-phosphate (R00771, EC 5.3.1.9). Catalysed by glucose-6-phosphate isomerase: pgi (MM50RIKEN_19190).
* Maltose => D-Glucose + Amylose. Amylose + n D-Glucose <=> n Maltose (R05196, EC 2.4.1.25). Catalysed by 4-alpha-glucanotransferase: malQ.

This pathway is Starch and sucrose metabolism - Vescimonas coprocola.
KEGG pathway vcop00500
Class: Metabolism > Carbohydrate metabolism

Modules complete in this genome
* Glycogen biosynthesis, glucose-1P => glycogen/starch (M00854)
